Organism: Mangrovibacterium diazotrophicum. Proteins placed by automatic annotation (unreviewed entries).

Member: D-alanine--D-alanine ligase (EC 6.3.2.4). Genes: ddl (BC643_3161, A0A419WBH5)
  2 D-alanine + ATP = D-alanyl-D-alanine + ADP + phosphate + H(+) [RHEA:11224]
Member: UDP-N-acetylmuramate dehydrogenase (EC 1.3.1.98). Genes: murB (BC643_4693, A0A419VUQ1)
  UDP-N-acetyl-alpha-D-muramate + NADP(+) = UDP-N-acetyl-3-O-(1-carboxyvinyl)-alpha-D-glucosamine + NADPH + H(+) [RHEA:12248]
Member: glutamate racemase (EC 5.1.1.3). Genes: murI (BC643_0893, A0A419W528)
  L-glutamate = D-glutamate [RHEA:12813]
Member: UDP-N-acetylmuramoyl-L-alanine--D-glutamate ligase (EC 6.3.2.9). Genes: murD (BC643_4401, A0A419VVC2)
  UDP-N-acetyl-alpha-D-muramoyl-L-alanine + D-glutamate + ATP = UDP-N-acetyl-alpha-D-muramoyl-L-alanyl-D-glutamate + ADP + phosphate + H(+) [RHEA:16429]
Member: UDP-N-acetylglucosamine 1-carboxyvinyltransferase (EC 2.5.1.7). Genes: murA (BC643_1572, A0A419W6X7)
  phosphoenolpyruvate + UDP-N-acetyl-alpha-D-glucosamine = UDP-N-acetyl-3-O-(1-carboxyvinyl)-alpha-D-glucosamine + phosphate [RHEA:18681]
Member: UDP-N-acetylmuramate--L-alanine ligase (EC 6.3.2.8). Genes: murC (BC643_4398, A0A419VVQ9)
  UDP-N-acetyl-alpha-D-muramate + L-alanine + ATP = UDP-N-acetyl-alpha-D-muramoyl-L-alanine + ADP + phosphate + H(+) [RHEA:23372]
Member: UDP-N-acetylmuramoyl-L-alanyl-D-glutamate--2,6-diaminopimelate ligase (EC 6.3.2.13). Genes: murE (BC643_4403, A0A419VVA8)
  UDP-N-acetyl-alpha-D-muramoyl-L-alanyl-D-glutamate + meso-2,6-diaminopimelate + ATP = UDP-N-acetyl-alpha-D-muramoyl-L-alanyl-gamma-D-glutamyl-meso-2,6-diaminopimelate + ADP + phosphate + H(+) [RHEA:23676]
Member: UDP-N-acetylmuramoyl-tripeptide--D-alanyl-D-alanine ligase (EC 6.3.2.10). Genes: murF (BC643_3755, A0A419VX05)
  D-alanyl-D-alanine + UDP-N-acetyl-alpha-D-muramoyl-L-alanyl-gamma-D-glutamyl-meso-2,6-diaminopimelate + ATP = UDP-N-acetyl-alpha-D-muramoyl-L-alanyl-gamma-D-glutamyl-meso-2,6-diaminopimeloyl-D-alanyl-D-alanine + ADP + phosphate + H(+) [RHEA:28374]
Member: phospho-N-acetylmuramoyl-pentapeptide-transferase (EC 2.7.8.13). Genes: mraY (BC643_4402, A0A419VVK5)
  UDP-N-acetyl-alpha-D-muramoyl-L-alanyl-gamma-D-glutamyl-meso-2,6-diaminopimeloyl-D-alanyl-D-alanine + di-trans,octa-cis-undecaprenyl phosphate = di-trans,octa-cis-undecaprenyl diphospho-N-acetyl-alpha-D-muramoyl-L-alanyl-D-glutamyl-meso-2,6-diaminopimeloyl-D-alanyl-D-alanine + UMP [RHEA:28386]
Member: undecaprenyldiphospho-muramoylpentapeptide beta-N-acetylglucosaminyltransferase (EC 2.4.1.227). Genes: murG (BC643_4399, A0A419VVC5)
  di-trans,octa-cis-undecaprenyl diphospho-N-acetyl-alpha-D-muramoyl-L-alanyl-D-glutamyl-meso-2,6-diaminopimeloyl-D-alanyl-D-alanine + UDP-N-acetyl-alpha-D-glucosamine = di-trans,octa-cis-undecaprenyl diphospho-[N-acetyl-alpha-D-glucosaminyl-(1->4)]-N-acetyl-alpha-D-muramoyl-L-alanyl-D-glutamyl-meso-2,6-diaminopimeloyl-D-alanyl-D-alanine + UDP + H(+) [RHEA:31227]
Other members. Genes: BC643_4290 (A0A419VUY2), BC643_1818 (A0A419W7L7), BC643_1817 (A0A419W7Y0)

Pathway: peptidoglycan biosynthesis (cell wall biogenesis) in Mangrovibacterium diazotrophicum.
